mc5rb
Organism: Danio rerio

Ligands in cell-cell communication lists:
1. pomca: listed by CellChatDB, ConnectomeDB2025; MELANOCORTIN signalling; secreted signaling; KEGG: mmu04080; inferred from the human pair; PMID 11785979, 7774675, 8185570
2. agrp: listed by ConnectomeDB2025; inferred from the human pair; PMID 9892020
3. asip1: listed by ConnectomeDB2025; inferred from the human pair; PMID 9058374
4. pomcb: listed by CellChatDB; MELANOCORTIN signalling; secreted signaling; KEGG: mmu04080